L-threonine biosynthesis in Oryza sativa

Class: Amino-acid biosynthesis. Proteins placed by automatic annotation (unreviewed entries).

Sub-pathway: L-threonine from L-aspartate
Step 1 of 5: aspartate kinase (EC 2.7.2.4). Genes: Q9MAX0
  L-aspartate + ATP = 4-phospho-L-aspartate + ADP [RHEA:23776]
Step 1 of 5: aspartate kinase (EC 2.7.2.4); homoserine dehydrogenase (EC 1.1.1.3). Genes: P93402
  L-aspartate + ATP = 4-phospho-L-aspartate + ADP [RHEA:23776]
  L-homoserine + NAD(+) = L-aspartate 4-semialdehyde + NADH + H(+) [RHEA:15757]
  L-homoserine + NADP(+) = L-aspartate 4-semialdehyde + NADPH + H(+) [RHEA:15761]
